MAPK signaling pathway - fly - Microtus oregoni (creeping vole)
KEGG pathway morg04013
Organism: Microtus oregoni (creeping vole) (Eukaryotes > Animals > Mammals > Rodents)
Derived from the reference map by orthology, which does not show that the pathway is active here.
Class: Environmental Information Processing > Signal transduction

The mitogen-activated protein kinase (MAPK) signaling cascades that are highly conserved from yeast to mammals use protein phosphorylation to convey signals intracellularly, and play a crucial role in mitosis, apoptosis, motility and metabolism. In fruit fly, three major classes of MAPK pathways have been distinguished with little or no redundancy, including extracellular signal-regulated kinase (ERK) / Rolled, c-Jun N-terminal kinase (JNK) / Bsk, and p38 kinase. Signals from growth factors or mitogens are dominantly transduced by the ERK pathway, whereas the JNK and p38 pathways are activated mostly by environmental stresses. The MAPK signaling cascades are typically linked to regulation of gene expression, because transcription factors are often the targets of regulatory phosphorylation events.

## Interactions and regulation (reference wiring, genes placed by orthology)
Key: -> activation, -| inhibition, => induced expression, =| repressed expression, --- binding, -+- dissociation, ..> indirect effect, -/- lost interaction, ... state change.
Egfr -> Shc1/121445583 [SHC1]
Shc1/121445583 [SHC1] -> Sos1/Sos2
Sos1/Sos2 -> Kras
Kras -> 121435346 [BRAF]/121463309 [BRAF]
121435346 [BRAF]/121463309 [BRAF] --- Ywhaq group (Ywhaq, Ywhaz, Ywhab, 121438922 [YWHAB_Q_Z])
121435346 [BRAF]/121463309 [BRAF] phosphorylates Map2k1
Map2k1 phosphorylates Mapk3/Mapk1
Mapk3/Mapk1 -| Cic; Tle1 group (Tle1, Tle7, Tle4, Tle2, Tle6, Tle3); Etv6 (phosphorylation)
Mapk3/Mapk1 phosphorylates Ets1
Ets1 => Prox1
Tle1 group =| Nr2e1
Cic =| Nr2e1
Etv6 =| Prox1
Rasa1 -| Kras
Ros1 -> Grb2/121463365 [GRB2]; Ptpn11 group (Ptpn11, 121444074 [PTPN11], 121445401 [PTPN11], 121445448 [PTPN11], 121445466 [PTPN11], 121445498 [PTPN11], 121445512 [PTPN11], 121445529 [PTPN11], 121446943 [PTPN11])
Grb2/121463365 [GRB2] -> Sos1/Sos2
Ptpn11 group -> Grb2/121463365 [GRB2]
Spry2 -| Grb2/121463365 [GRB2]
Spry2 -> Rasa3
Rasa3 -| Kras
Ppp2ca/Ppp2cb dephosphorylates Ksr2 and 121435346 [BRAF]/121463309 [BRAF]
Ksr2 --- Ywhaq group
121441191 [CNKSR2]/121441317 [CNKSR2] -> 121435346 [BRAF]/121463309 [BRAF]
121441191 [CNKSR2]/121441317 [CNKSR2] --- Samd10/Samd12
Ipo7 -> Mapk3/Mapk1
Xpo1 -| Etv6
Siah1 --- Tbl1x/Tbl1xr1/121441346 [TBL1]
Siah1 -> Ube2d1 group (Ube2d1, Ube2d3, Ube2d4, 121433705 [UBE2D], 121440482 [UBE2D], 121443016 [UBE2D], 121447261 [UBE2D], 121453406 [UBE2D])
Frk phosphorylates Dok2
Src phosphorylates Dok2
Tec phosphorylates Dok2
Rreb1 -| Jun
Jun => Bmp4; Pfn2 group (Pfn2, Pfn3, Pfn1, 121439542 [PFN], 121439556 [PFN], 121443125 [PFN], 121445067 [PFN], 121445737 [PFN], 121454551 [PFN]); Dusp10
Dusp10 -| Mapk10/Mapk8/Mapk9 (dephosphorylation)
Mapk10/Mapk8/Mapk9 phosphorylates Jun
Mapk10/Mapk8/Mapk9 -| Etv6 (phosphorylation)
Etv6 =| Bmp4; Pfn2 group; Dusp10
Rac1 -> Tnik; Map3k9
Tnik phosphorylates Map3k9 and Map3k7
Tnik --- Traf6/121440550 [TRAF6]
Traf6/121440550 [TRAF6] --- Map3k7
Map3k7 phosphorylates Map2k7 and Map2k4
Map2k4 phosphorylates Mapk10/Mapk8/Mapk9
Map2k7 phosphorylates Mapk10/Mapk8/Mapk9
Map3k9 phosphorylates Map2k7
Ppm1b -| Map3k9; Map3k7 (dephosphorylation)
Strn/Strn4/Strn3 --- Mapk10/Mapk8/Mapk9; Map2k7; Jun
121434767 [CYLD] group (121434767 [CYLD], 121447026 [CYLD], 121447497 [CYLD], 121462255 [CYLD], 121462692 [CYLD], 121462853 [CYLD]) -> Traf6/121440550 [TRAF6]
Tab2 --- Traf6/121440550 [TRAF6]; Map3k7
Map3k4 phosphorylates Map2k3
Map2k3 phosphorylates Mapk14 group (Mapk14, Mapk13, Mapk12, Mapk11)
Mapk14 group phosphorylates 121439096 [ATF2]/121439299 [ATF2] and Mef2a
Mapk14 group => Tbx2 (indirect effect)
121439096 [ATF2]/121439299 [ATF2] => Duox1/Duox2
Mef2a => Sod2
Map3k5 phosphorylates Map2k3
Map3k7 phosphorylates Map2k3
Map3k9 phosphorylates Map2k3
Bmp4 -> Bmpr1b
Bmpr1b ..> Mapk14 group

## Genes
Ets1 (121451646): protein C-ets-1 isoform X1 [K02678]
Sos1 (121432861): son of sevenless homolog 1 isoform X1 [K03099]
Sos2 (121452307): son of sevenless homolog 2 isoform X1 [K03099]
121440550: TNF receptor-associated factor 6 [K03175; EC 2.3.2.27]
Traf6 (121465651): TNF receptor-associated factor 6 [K03175; EC 2.3.2.27]
Etv6 (121435015): transcription factor ETV6 [K03211]
Rasa1 (121455910): Ras GTPase-activating protein 1 [K04352]
Egfr (121459895): epidermal growth factor receptor isoform X1 [K04361; EC 2.7.10.1]
Grb2 (121436142): growth factor receptor-bound protein 2 [K04364]
121463365: growth factor receptor-bound protein 2-like [K04364]
121435346: serine/threonine-protein kinase B-raf isoform X1 [K04365; EC 2.7.11.1]
121463309: serine/threonine-protein kinase B-raf isoform X1 [K04365; EC 2.7.11.1]
Map2k1 (121466018): dual specificity mitogen-activated protein kinase kinase 1 [K04368; EC 2.7.12.2]
Mapk3 (121458143): mitogen-activated protein kinase 3 [K04371; EC 2.7.11.24]
Mapk1 (121464725): mitogen-activated protein kinase 1 [K04371; EC 2.7.11.24]
Ppp2ca (121457153): serine/threonine-protein phosphatase 2A catalytic subunit alpha isoform [K04382; EC 3.1.3.16]
Ppp2cb (121462294): serine/threonine-protein phosphatase 2A catalytic subunit beta isoform isoform X1 [K04382; EC 3.1.3.16]
Rac1 (121464919): ras-related C3 botulinum toxin substrate 1 [K04392]
Tab2 (121466422): TGF-beta-activated kinase 1 and MAP3K7-binding protein 2 [K04404]
Map3k9 (121452574): mitogen-activated protein kinase kinase kinase 9 [K04417; EC 2.7.11.25]
Map3k5 (121449186): mitogen-activated protein kinase kinase kinase 5 [K04426; EC 2.7.11.25]
Map3k7 (121458412): mitogen-activated protein kinase kinase kinase 7 isoform X1 [K04427; EC 2.7.11.25]
Map3k4 (121466395): mitogen-activated protein kinase kinase kinase 4 [K04428; EC 2.7.11.25]
Map2k4 (121456383): dual specificity mitogen-activated protein kinase kinase 4 isoform X1 [K04430; EC 2.7.12.2]
Map2k7 (121464926): dual specificity mitogen-activated protein kinase kinase 7 isoform X1 [K04431; EC 2.7.12.2]
Map2k3 (121456403): dual specificity mitogen-activated protein kinase kinase 3 [K04432; EC 2.7.12.2]
Mapk10 (121440925): mitogen-activated protein kinase 10 isoform X1 [K04440; EC 2.7.11.24]
Mapk8 (121455025): mitogen-activated protein kinase 8 isoform X1 [K04440; EC 2.7.11.24]
Mapk9 (121456117): mitogen-activated protein kinase 9 isoform X1 [K04440; EC 2.7.11.24]
Mapk14 (121435212): mitogen-activated protein kinase 14 isoform X1 [K04441; EC 2.7.11.24]
Mapk13 (121435574): mitogen-activated protein kinase 13 [K04441; EC 2.7.11.24]
Mapk12 (121461212): mitogen-activated protein kinase 12 isoform X1 [K04441; EC 2.7.11.24]
Mapk11 (121461365): mitogen-activated protein kinase 11 isoform X1 [K04441; EC 2.7.11.24]
Jun (121448148): transcription factor AP-1 [K04448]
121439096: cyclic AMP-dependent transcription factor ATF-2 isoform X1 [K04450]
121439299: cyclic AMP-dependent transcription factor ATF-2 isoform X1 [K04450]
Ppm1b (121432982): protein phosphatase 1B [K04461; EC 3.1.3.16]
Tle1 (121433776): groucho [K04497]
Tle7 (121447334): groucho [K04497]
Tle4 (121453882): groucho [K04497]
Tle2 (121459236): groucho [K04497]
Tle6 (121459708): groucho [K04497]
Tle3 (121466020): groucho [K04497]
Siah1 (121447388): E3 ubiquitin-protein ligase SIAH1 [K04506; EC 2.3.2.27]
Tbl1x (121441207): transducin (beta)-like 1 [K04508]
121441346: transducin (beta)-like 1 [K04508]
Tbl1xr1 (121452960): transducin (beta)-like 1 [K04508]
Sod2 (121466392): superoxide dismutase [Mn], mitochondrial [K04564; EC 1.15.1.1]
Bmp4 (121434984): bone morphogenetic protein 4 isoform X1 [K04662]
Ros1 (121449633): proto-oncogene tyrosine-protein kinase ROS [K05088; EC 2.7.10.1]
Src (121460112): proto-oncogene tyrosine-protein kinase Src isoform X1 [K05704; EC 2.7.10.2]
121439542: profilin-4 [K05759]
121439556: profilin-4 [K05759]
121443125: profilin-1-like [K05759]
121445067: profilin-1-like [K05759]
121445737: profilin-3 [K05759]
Pfn2 (121452918): profilin-2 isoform X1 [K05759]
Pfn3 (121453469): profilin-3 [K05759]
121454551: profilin-1-like [K05759]
Pfn1 (121456535): profilin-1 [K05759]
121445583: SHC-transforming protein 1-like [K06279]
Shc1 (121450478): SHC-transforming protein 1 isoform X1 [K06279]
121433705: ubiquitin-conjugating enzyme E2 D [K06689; EC 2.3.2.23]
121440482: ubiquitin-conjugating enzyme E2 D [K06689; EC 2.3.2.23]
121443016: ubiquitin-conjugating enzyme E2 D [K06689; EC 2.3.2.23]
121447261: ubiquitin-conjugating enzyme E2 D [K06689; EC 2.3.2.23]
Ube2d1 (121450956): ubiquitin-conjugating enzyme E2 D1 [K06689; EC 2.3.2.23]
121453406: ubiquitin-conjugating enzyme E2 D [K06689; EC 2.3.2.23]
Ube2d3 (121459517): ubiquitin-conjugating enzyme E2 D3 [K06689; EC 2.3.2.23]
Ube2d4 (121459893): ubiquitin-conjugating enzyme E2 D4 isoform X1 [K06689; EC 2.3.2.23]
121444074: LOW QUALITY PROTEIN: tyrosine-protein phosphatase non-receptor type 11-like [K07293; EC 3.1.3.48]
121445401: tyrosine-protein phosphatase non-receptor type 11-like [K07293; EC 3.1.3.48]
121445448: tyrosine-protein phosphatase non-receptor type 11-like [K07293; EC 3.1.3.48]
121445466: tyrosine-protein phosphatase non-receptor type 11-like [K07293; EC 3.1.3.48]
121445498: tyrosine-protein phosphatase non-receptor type 11-like [K07293; EC 3.1.3.48]
121445512: tyrosine-protein phosphatase non-receptor type 11-like [K07293; EC 3.1.3.48]
121445529: tyrosine-protein phosphatase non-receptor type 11-like [K07293; EC 3.1.3.48]
Ptpn11 (121445850): tyrosine-protein phosphatase non-receptor type 11 isoform X1 [K07293; EC 3.1.3.48]
121446943: LOW QUALITY PROTEIN: tyrosine-protein phosphatase non-receptor type 11-like [K07293; EC 3.1.3.48]
Tec (121460745): tyrosine-protein kinase Tec [K07364; EC 2.7.10.2]
Kras (121466497): GTPase KRas isoform X1 [K07827]
Nr2e1 (121449463): nuclear receptor subfamily 2 group E member 1 [K08545]
121434767: LOW QUALITY PROTEIN: ubiquitin carboxyl-terminal hydrolase CYLD-like [K08601; EC 3.4.19.12]
121447026: ubiquitin carboxyl-terminal hydrolase CYLD-like [K08601; EC 3.4.19.12]
121447497: LOW QUALITY PROTEIN: ubiquitin carboxyl-terminal hydrolase CYLD-like [K08601; EC 3.4.19.12]
121462255: ubiquitin carboxyl-terminal hydrolase CYLD-like [K08601; EC 3.4.19.12]
121462692: ubiquitin carboxyl-terminal hydrolase CYLD-like [K08601; EC 3.4.19.12]
121462853: LOW QUALITY PROTEIN: ubiquitin carboxyl-terminal hydrolase CYLD-like [K08601; EC 3.4.19.12]
Tnik (121452726): TRAF2 and NCK interacting kinase [K08840; EC 2.7.11.1]
Frk (121450017): fyn-related kinase [K08892; EC 2.7.10.2]
Mef2a (121451443): myocyte-specific enhancer factor 2A isoform X1 [K09260]
Tbx2 (121456458): T-box transcription factor TBX2 [K10176]
Rasa3 (121462389): Ras GTPase-activating protein 3 [K12380]
Duox1 (121465728): dual oxidase 1 [K13411; EC 1.6.3.1, 1.11.1.-]
Duox2 (121465787): dual oxidase 2 isoform X1 [K13411; EC 1.6.3.1, 1.11.1.-]
Bmpr1b (121446008): bone morphogenetic protein receptor type-1B isoform X1 [K13578; EC 2.7.11.30]
Xpo1 (121459532): exportin-1 [K14290]
Ywhaq (121432459): 14-3-3 protein theta [K16197]
Ywhaz (121437597): 14-3-3 protein zeta/delta [K16197]
121438922: 14-3-3 protein theta [K16197]
Ywhab (121460144): 14-3-3 protein beta/alpha [K16197]
Spry2 (121461867): protein sprouty homolog 2 [K17383]
121441191: connector enhancer of kinase suppressor of ras 2 isoform X1 [K17536]
121441317: connector enhancer of kinase suppressor of ras 2-like [K17536]
Strn (121432797): striatin 1/3/4 [K17608]
Strn4 (121449100): striatin 1/3/4 [K17608]
Strn3 (121452532): striatin 1/3/4 [K17608]
Ksr2 (121445889): kinase suppressor of Ras 2 [K18529; EC 2.7.11.1]
Rreb1 (121433983): ras-responsive element-binding protein 1 isoform X1 [K20210]
Prox1 (121435828): prospero homeobox protein 1 isoform X1 [K20211]
Dusp10 (121435752): dual specificity protein phosphatase 10 [K20216; EC 3.1.3.16, 3.1.3.48]
Ipo7 (121457558): importin-7 [K20223]
Cic (121450096): protein capicua homolog isoform X1 [K20225]
Dok2 (121462727): docking protein 2 [K20234]
Samd10 (121440823): sterile alpha motif domain-containing protein 10/12 [K28209]
Samd12 (121461223): sterile alpha motif domain-containing protein 10/12 [K28209]
